Transport, periplasmatic in Acinetobacter guillouiae KCTC 23200 (part 2 of 2)
Subsystem of AGORA2 Acinetobacter guillouiae KCTC 23200, a genome-scale metabolic model of Acinetobacter guillouiae KCTC 23200, version 2.01. It holds 238 reactions.

- H2O [extracellular space] <=> H2O [periplasm]. Water diffusion extracellular to periplasm, no gene assigned.
- H2O [periplasm] <=> H2O [cytosol]. H2O Transport via Diffusion, periplasmatic, no gene assigned.
- Hydrogen sulfide [extracellular space] <=> Hydrogen sulfide [periplasm]. Hydrogen sulfide diffusion extracellular to periplasm, no gene assigned.
- Hexadecanoate (n-C16:0) [extracellular space] <=> Hexadecanoate (n-C16:0) [periplasm]. Hexadecanoate (n-C16:0) diffusion extracellular to periplasm, no gene assigned.
- H+ [periplasm] + Hexadecanoate (n-C16:0) [periplasm] => H+ [cytosol] + Hexadecanoate (n-C16:0) [cytosol]. Hexadecanoate transport via proton symport, periplasmatic, no gene assigned.
- hexanesulfonate [extracellular space] <=> hexanesulfonate [periplasm]. hexanesulfonate diffusion extracellular to periplasm, no gene assigned.
- ATP [cytosol] + H2O [cytosol] + hexanesulfonate [periplasm] => ADP [cytosol] + H+ [cytosol] + hexanesulfonate [cytosol] + phosphate [cytosol]. hexanesulfonate transport via ABC system, periplasmatic, no gene assigned.
- ATP [cytosol] + H2O [cytosol] + Hg2+ [cytosol] => ADP [cytosol] + H+ [cytosol] + Hg2+ [periplasm] + phosphate [cytosol]. Mercury (Hg+2) ABC transporter, periplasmatic, no gene assigned.
- Hg2+ [extracellular space] <=> Hg2+ [periplasm]. Hg2+ diffusion extracellular to periplasm, no gene assigned.
- Hypoxanthine [extracellular space] <=> Hypoxanthine [periplasm]. Hypoxanthine diffusion extracellular to periplasm, no gene assigned.
- Hypoxanthine [periplasm] <=> Hypoxanthine [cytosol]. Hypoxanthine Transport, periplasmatic, no gene assigned.
- H+ [extracellular space] <=> H+ [periplasm]. proton diffusion extracellular to periplasm, no gene assigned.
- L-isoleucine [extracellular space] <=> L-isoleucine [periplasm]. L-isoleucine diffusion extracellular to periplasm, no gene assigned.
- H+ [periplasm] + L-isoleucine [periplasm] <=> H+ [cytosol] + L-isoleucine [cytosol]. L-isoleucine reversible transport via proton symport, periplasmatic, no gene assigned.
- Isethionic acid [extracellular space] <=> Isethionic acid [periplasm]. Isethionic acid diffusion extracellular to periplasm, no gene assigned.
- ATP [cytosol] + H2O [cytosol] + Isethionic acid [periplasm] => ADP [cytosol] + H+ [cytosol] + Isethionic acid [cytosol] + phosphate [cytosol]. isethionate transport via ABC system, periplasmatic, no gene assigned.
- D-lactate [extracellular space] <=> D-lactate [periplasm]. D-lactate diffusion extracellular to periplasm, no gene assigned.
- H+ [periplasm] + D-lactate [periplasm] <=> H+ [cytosol] + D-lactate [cytosol]. D-Lactate Transport via Proton Symport, periplasmatic, no gene assigned.
- L-lactate [extracellular space] <=> L-lactate [periplasm]. L-lactate diffusion extracellular to periplasm, no gene assigned.
- H+ [periplasm] + L-lactate [periplasm] <=> H+ [cytosol] + L-lactate [cytosol]. L-Lactate Reversible Transport via Proton Symport, periplasmatic, no gene assigned.
- L-cysteate(1-) [extracellular space] <=> L-cysteate(1-) [periplasm]. L-cysteate(1-) diffusion extracellular to periplasm, no gene assigned.
- L-cysteate(1-) [periplasm] + ATP [cytosol] + H2O [cytosol] => L-cysteate(1-) [cytosol] + ADP [cytosol] + H+ [cytosol] + phosphate [cytosol]. L-cysteate transport via ABC system, periplasmatic, no gene assigned.
- L-leucine [extracellular space] <=> L-leucine [periplasm]. L-leucine diffusion extracellular to periplasm, no gene assigned.
- H+ [periplasm] + L-leucine [periplasm] <=> H+ [cytosol] + L-leucine [cytosol]. L-leucine reversible transport via proton symport, periplasmatic, no gene assigned.
- L-lysine [extracellular space] <=> L-lysine [periplasm]. L-lysine diffusion extracellular to periplasm, no gene assigned.
- ATP [cytosol] + H2O [cytosol] + L-lysine [periplasm] => ADP [cytosol] + H+ [cytosol] + L-lysine [cytosol] + phosphate [cytosol]. L-lysine transport via ABC system, periplasmatic (EC 3.6.3.21), no gene assigned.
- H+ [periplasm] + L-lysine [periplasm] <=> H+ [cytosol] + L-lysine [cytosol]. L-lysine reversible transport via proton symport, periplasmatic, no gene assigned.
- H+ [periplasm] + L-lysine [cytosol] => H+ [cytosol] + L-lysine [periplasm]. L-lysine transport out via proton antiport (cytoplasm to extracellular), periplasmatic, no gene assigned.
- Maltohexaose [extracellular space] <=> Maltohexaose [periplasm]. Maltohexaose diffusion extracellular to periplasm, no gene assigned.
- ATP [cytosol] + H2O [cytosol] + Maltohexaose [periplasm] => ADP [cytosol] + H+ [cytosol] + Maltohexaose [cytosol] + phosphate [cytosol]. maltohexaose transport via ABC system, periplasmatic, no gene assigned.
- maltotriose [extracellular space] <=> maltotriose [periplasm]. maltotriose diffusion extracellular to periplasm, no gene assigned.
- ATP [cytosol] + H2O [cytosol] + maltotriose [periplasm] => ADP [cytosol] + H+ [cytosol] + maltotriose [cytosol] + phosphate [cytosol]. Maltotriose transport via ABC system, periplasmatic (EC 3.6.3), no gene assigned.
- Maltose [extracellular space] <=> Maltose [periplasm]. Maltose diffusion extracellular to periplasm, no gene assigned.
- ATP [cytosol] + H2O [cytosol] + Maltose [periplasm] => ADP [cytosol] + H+ [cytosol] + Maltose [cytosol] + phosphate [cytosol]. maltose transport via ABC system, periplasmatic (EC 3.6.3.19), no gene assigned.
- Maltose [periplasm] + Phosphoenolpyruvate [cytosol] => Maltose 6-phosphate [cytosol] + Pyruvate [cytosol]. maltose transport via PEP:Pyr PTS, periplasmatic, no gene assigned.
- L-malate [extracellular space] <=> L-malate [periplasm]. (S)-malate(2-) diffusion extracellular to periplasm, no gene assigned.
- 2 H+ [periplasm] + L-malate [periplasm] => 2 H+ [cytosol] + L-malate [cytosol]. Malate transport via proton symport (2 H), periplasmatic, no gene assigned.
- H+ [periplasm] + L-malate [periplasm] <=> H+ [cytosol] + L-malate [cytosol]. L-malate reversible transport via proton symport, periplasmatic, no gene assigned.
- L-methionyl-L-alanine [extracellular space] <=> L-methionyl-L-alanine [periplasm]. L-methionyl-L-alanine diffusion extracellular to periplasm, no gene assigned.
- ATP [cytosol] + H2O [cytosol] + L-methionyl-L-alanine [periplasm] => ADP [cytosol] + H+ [cytosol] + L-methionyl-L-alanine [cytosol] + phosphate [cytosol]. L-methionyl-L-alanine transport via ABC system, periplasmatic, no gene assigned.
- L-methionine-R-sulfoxide [extracellular space] <=> L-methionine-R-sulfoxide [periplasm]. L-methionine-R-sulfoxide diffusion extracellular to periplasm, no gene assigned.
- ATP [cytosol] + H2O [cytosol] + L-methionine-R-sulfoxide [periplasm] => ADP [cytosol] + H+ [cytosol] + L-methionine-R-sulfoxide [cytosol] + phosphate [cytosol]. L-methionine R-oxide transport via ABC system, periplasmatic, no gene assigned.
- L-Methionine Sulfoxide [extracellular space] <=> L-Methionine Sulfoxide [periplasm]. L-Methionine Sulfoxide diffusion extracellular to periplasm, no gene assigned.
- ATP [cytosol] + H2O [cytosol] + L-Methionine Sulfoxide [periplasm] => ADP [cytosol] + H+ [cytosol] + L-Methionine Sulfoxide [cytosol] + phosphate [cytosol]. L-methionine S-oxide transport via ABC system, periplasmatic, no gene assigned.
- D-Methionine [extracellular space] <=> D-Methionine [periplasm]. D-Methionine diffusion extracellular to periplasm, no gene assigned.
- ATP [cytosol] + H2O [cytosol] + D-Methionine [periplasm] => ADP [cytosol] + H+ [cytosol] + D-Methionine [cytosol] + phosphate [cytosol]. D-methionine transport via ABC system, periplasmatic, no gene assigned.
- L-methionine [extracellular space] <=> L-methionine [periplasm]. L-methionine diffusion extracellular to periplasm, no gene assigned.
- ATP [cytosol] + H2O [cytosol] + L-methionine [periplasm] => ADP [cytosol] + H+ [cytosol] + L-methionine [cytosol] + phosphate [cytosol]. L-methionine transport via ABC system, periplasmatic, no gene assigned.
- magnesium [extracellular space] <=> magnesium [periplasm]. magnesium diffusion extracellular to periplasm, no gene assigned.
- ATP [cytosol] + H2O [cytosol] + magnesium [periplasm] => ADP [cytosol] + H+ [cytosol] + magnesium [cytosol] + phosphate [cytosol]. magnesium transport via ABC system, periplasmatic, no gene assigned.
- magnesium [cytosol] <=> magnesium [periplasm]. magnesium transport in/out via permease (no H+), periplasmatic, no gene assigned.
- Mn2+ [extracellular space] <=> Mn2+ [periplasm]. Mn2+ diffusion extracellular to periplasm, no gene assigned.
- H+ [periplasm] + Mn2+ [periplasm] => H+ [cytosol] + Mn2+ [cytosol]. manganese transport in via proton symport, periplasmatic, no gene assigned.
- 3-(n-Morpholino)Propanesulfonic Acid [extracellular space] <=> 3-(n-Morpholino)Propanesulfonic Acid [periplasm]. 3-(n-Morpholino)Propanesulfonic Acid diffusion extracellular to periplasm, no gene assigned.
- ATP [cytosol] + H2O [cytosol] + 3-(n-Morpholino)Propanesulfonic Acid [periplasm] => ADP [cytosol] + H+ [cytosol] + 3-(n-Morpholino)Propanesulfonic Acid [cytosol] + phosphate [cytosol]. MOPS transport via ABC system, periplasmatic, no gene assigned.
- Menaquinone 7 [extracellular space] <=> Menaquinone 7 [periplasm]. Menaquinone 7 diffusion extracellular to periplasm, no gene assigned.
- Menaquinone 7 [periplasm] => Menaquinone 7 [cytosol]. Menaquinone secretion (menaquinone 7), periplasmatic, no gene assigned.
- methanesulfonate [extracellular space] <=> methanesulfonate [periplasm]. methanesulfonate diffusion extracellular to periplasm, no gene assigned.
- ATP [cytosol] + H2O [cytosol] + methanesulfonate [periplasm] => ADP [cytosol] + H+ [cytosol] + methanesulfonate [cytosol] + phosphate [cytosol]. methanesulfonate transport via ABC system (periplasm), periplasmatic, no gene assigned.
- Sodium [extracellular space] <=> Sodium [periplasm]. Sodium diffusion extracellular to periplasm, no gene assigned.
- Ammonium [periplasm] <=> Ammonium [cytosol]. Transport of Ammonium ion, periplasmatic, no gene assigned.
- Ammonium [extracellular space] <=> Ammonium [periplasm]. Ammonium diffusion extracellular to periplasm, no gene assigned.
- Nitrite [extracellular space] <=> Nitrite [periplasm]. Nitrite diffusion extracellular to periplasm, no gene assigned.
- H+ [periplasm] + Nitrite [periplasm] <=> H+ [cytosol] + Nitrite [cytosol]. nitrite transport in via proton symport, reversible, periplasmatic, no gene assigned.
- Nitrate [extracellular space] <=> Nitrate [periplasm]. Nitrate diffusion extracellular to periplasm, no gene assigned.
- ATP [cytosol] + H2O [cytosol] + Nitrate [periplasm] => ADP [cytosol] + H+ [cytosol] + Nitrate [cytosol] + phosphate [cytosol]. nitrate transport via ABC system, periplasmatic (EC 3.6.3.26), no gene assigned.
- H+ [periplasm] + Nitrate [periplasm] => H+ [cytosol] + Nitrate [cytosol]. nitrate transport in via proton symport, periplasmatic, no gene assigned.
- O2 [periplasm] => O2 [cytosol]. O2 transport in via diffusion, periplasmatic, no gene assigned.
- O2 [extracellular space] <=> O2 [periplasm]. O2 diffusion extracellular to periplasm, no gene assigned.
- octadecanoate (n-C18:0) [extracellular space] <=> octadecanoate (n-C18:0) [periplasm]. octadecanoate (n-C18:0) diffusion extracellular to periplasm, no gene assigned.
- H+ [periplasm] + octadecanoate (n-C18:0) [periplasm] => H+ [cytosol] + octadecanoate (n-C18:0) [cytosol]. Octadecanoate transport via proton symport, periplasmatic, no gene assigned.
- oxalate(2-) [cytosol] => oxalate(2-) [periplasm]. Oxalate secretion by diffusion, periplasmatic, no gene assigned.
- oxalate(2-) [extracellular space] <=> oxalate(2-) [periplasm]. oxalate(2-) diffusion extracellular to periplasm, no gene assigned.
- Lead [extracellular space] <=> Lead [periplasm]. Lead diffusion extracellular to periplasm, no gene assigned.
- ATP [cytosol] + H2O [cytosol] + Lead [cytosol] => ADP [cytosol] + H+ [cytosol] + Lead [periplasm] + phosphate [cytosol]. Lead (Pb+2) ABC transporter, periplasmatic, no gene assigned.
- Protoheme [extracellular space] <=> Protoheme [periplasm]. Protoheme diffusion extracellular to periplasm, no gene assigned.
- ATP [cytosol] + H2O [cytosol] + Protoheme [periplasm] => ADP [cytosol] + H+ [cytosol] + Protoheme [cytosol] + phosphate [cytosol]. Heme transport via ABC system, periplasmatic, no gene assigned.
- L-phenylalanine [extracellular space] <=> L-phenylalanine [periplasm]. L-phenylalanine diffusion extracellular to periplasm, no gene assigned.
- H+ [periplasm] + L-phenylalanine [periplasm] <=> H+ [cytosol] + L-phenylalanine [cytosol]. L-phenylalanine reversible transport via proton symport, periplasmatic, no gene assigned.
- ATP [cytosol] + H2O [cytosol] + phosphate [periplasm] => ADP [cytosol] + H+ [cytosol] + 2 phosphate [cytosol]. phosphate transport via ABC system, periplasmatic, no gene assigned.
- H+ [periplasm] + phosphate [periplasm] => H+ [cytosol] + phosphate [cytosol]. PIt6b irreversible, periplasmatic, no gene assigned.
- 3 Sodium [periplasm] + phosphate [periplasm] => 3 Sodium [cytosol] + phosphate [cytosol]. PIt7ir, periplasmatic, no gene assigned.
- phosphate [extracellular space] <=> phosphate [periplasm]. hydrogenphosphate diffusion extracellular to periplasm, no gene assigned.
- H+ [cytosol] + Diphosphate [cytosol] => H+ [periplasm] + Diphosphate [periplasm]. Diphosphate export via proton symport, periplasmatic, no gene assigned.
- Diphosphate [extracellular space] <=> Diphosphate [periplasm]. Diphosphate diffusion extracellular to periplasm, no gene assigned.
- L-proline [extracellular space] <=> L-proline [periplasm]. L-proline diffusion extracellular to periplasm, no gene assigned.
- L-proline [periplasm] <=> L-proline [cytosol]. Transport of Proline via Pat4, periplasmatic, no gene assigned.
- H+ [periplasm] + L-proline [periplasm] => H+ [cytosol] + L-proline [cytosol]. L proline transport in via proton symport, periplasmatic, no gene assigned.
- Sodium [periplasm] + L-proline [periplasm] => Sodium [cytosol] + L-proline [cytosol]. Na+/Proline-L Symporter, periplasmatic, no gene assigned.
- D-serine [extracellular space] <=> D-serine [periplasm]. D-serine diffusion extracellular to periplasm, no gene assigned.
- H+ [periplasm] + D-serine [periplasm] <=> H+ [cytosol] + D-serine [cytosol]. d_Serine transport via proton symport, periplasmatic, no gene assigned.
- L-serine [extracellular space] <=> L-serine [periplasm]. L-serine diffusion extracellular to periplasm, no gene assigned.
- H+ [periplasm] + L-serine [periplasm] <=> H+ [cytosol] + L-serine [cytosol]. L-serine reversible transport via proton symport, periplasmatic, no gene assigned.
- sulfate [extracellular space] <=> sulfate [periplasm]. sulfate diffusion extracellular to periplasm, no gene assigned.
- H+ [periplasm] + sulfate [periplasm] <=> H+ [cytosol] + sulfate [cytosol]. sulfate transport in via proton symport, periplasmatic, no gene assigned.
- ATP [cytosol] + H2O [cytosol] + sulfate [periplasm] => ADP [cytosol] + H+ [cytosol] + phosphate [cytosol] + sulfate [cytosol]. sulfate transport via ABC system, periplasmatic (EC 3.6.3.25), no gene assigned.
- Spermidine [extracellular space] <=> Spermidine [periplasm]. Spermidine diffusion extracellular to periplasm, no gene assigned.
- ATP [cytosol] + H2O [cytosol] + Spermidine [periplasm] => ADP [cytosol] + H+ [cytosol] + phosphate [cytosol] + Spermidine [cytosol]. spermidine transport via ABC system, periplasmatic (EC 3.6.3.31), no gene assigned.
- Succinate [extracellular space] <=> Succinate [periplasm]. Succinate diffusion extracellular to periplasm, no gene assigned.
- 2 H+ [periplasm] + Succinate [periplasm] => 2 H+ [cytosol] + Succinate [cytosol]. succinate transport via proton symport (2 H), periplasmatic, no gene assigned.
- H+ [periplasm] + Succinate [periplasm] <=> H+ [cytosol] + Succinate [cytosol]. succinate transport via proton symport, periplasmatic, no gene assigned.
- sulfoacetate [extracellular space] <=> sulfoacetate [periplasm]. sulfoacetate diffusion extracellular to periplasm, no gene assigned.
- ATP [cytosol] + H2O [cytosol] + sulfoacetate [periplasm] => ADP [cytosol] + H+ [cytosol] + phosphate [cytosol] + sulfoacetate [cytosol]. sulfoacetate transport via ABC system, periplasmatic, no gene assigned.
- Taurine [extracellular space] <=> Taurine [periplasm]. Taurine diffusion extracellular to periplasm, no gene assigned.
- ATP [cytosol] + H2O [cytosol] + Taurine [periplasm] => ADP [cytosol] + H+ [cytosol] + phosphate [cytosol] + Taurine [cytosol]. taurine transport via ABC system, periplasmatic (EC 3.6.3.36), no gene assigned.
- L-tryptophan [extracellular space] <=> L-tryptophan [periplasm]. L-tryptophan diffusion extracellular to periplasm, no gene assigned.
- H+ [periplasm] + L-tryptophan [periplasm] <=> H+ [cytosol] + L-tryptophan [cytosol]. L-tryptophan reversible transport via proton symport, periplasmatic, no gene assigned.
- thiosulfate(2-) [extracellular space] <=> thiosulfate(2-) [periplasm]. thiosulfate(2-) diffusion extracellular to periplasm, no gene assigned.
- ATP [cytosol] + H2O [cytosol] + thiosulfate(2-) [periplasm] => ADP [cytosol] + H+ [cytosol] + phosphate [cytosol] + thiosulfate(2-) [cytosol]. thiosulfate transport via ABC system, periplasmatic (EC 3.6.3.25), no gene assigned.
- tetradecanoate (n-C14:0) [extracellular space] <=> tetradecanoate (n-C14:0) [periplasm]. tetradecanoate (n-C14:0) diffusion extracellular to periplasm, no gene assigned.
- H+ [periplasm] + tetradecanoate (n-C14:0) [periplasm] => H+ [cytosol] + tetradecanoate (n-C14:0) [cytosol]. Tetradecanoate transport via proton symport, periplasmatic, no gene assigned.
- L-tyrosine [extracellular space] <=> L-tyrosine [periplasm]. L-tyrosine diffusion extracellular to periplasm, no gene assigned.
- H+ [periplasm] + L-tyrosine [periplasm] <=> H+ [cytosol] + L-tyrosine [cytosol]. L-tyrosine reversible transport via proton symport, periplasmatic, no gene assigned.
- uracil [extracellular space] <=> uracil [periplasm]. uracil diffusion extracellular to periplasm, no gene assigned.
- H+ [periplasm] + uracil [periplasm] => H+ [cytosol] + uracil [cytosol]. uracil transport in via proton symport, periplasmatic, no gene assigned.
- L-valine [extracellular space] <=> L-valine [periplasm]. L-valine diffusion extracellular to periplasm, no gene assigned.
- H+ [periplasm] + L-valine [periplasm] <=> H+ [cytosol] + L-valine [cytosol]. L-valine reversible transport via proton symport, periplasmatic, no gene assigned.
- Xanthine [extracellular space] <=> Xanthine [periplasm]. Xanthine diffusion extracellular to periplasm, no gene assigned.
- H+ [periplasm] + Xanthine [periplasm] => H+ [cytosol] + Xanthine [cytosol]. xanthine transport in via proton symport, periplasmatic, no gene assigned.
- aldehydo-D-xylose [extracellular space] <=> aldehydo-D-xylose [periplasm]. aldehydo-D-xylose diffusion extracellular to periplasm, no gene assigned.
- ATP [cytosol] + H2O [cytosol] + aldehydo-D-xylose [periplasm] => ADP [cytosol] + H+ [cytosol] + phosphate [cytosol] + aldehydo-D-xylose [cytosol]. D-xylose transport via ABC system, periplasmatic, no gene assigned.